Organism: Weissella koreensis. Proteins placed by automatic annotation (unreviewed entries).

Other members. Genes: efp (FY536_05345, A0A7H1MMM8)

Pathway: polypeptide chain elongation (protein biosynthesis) in Weissella koreensis.
